Organism: Sus scrofa
Source: Rat Genome Database Pathway Ontology annotations
Evidence codes: ISO sequence orthology

Genes annotated directly: ISO from SMPDB (10):
- CA1 (carbonic anhydrase 1)
- ATP4B (ATPase H+/K+ transporting subunit beta)
- ATP4A (ATPase H+/K+ transporting subunit alpha)
- GAST (gastrin)
- CHRM3 (cholinergic receptor muscarinic 3)
- SST (somatostatin)
- SLC26A3 (solute carrier family 26 member 3)
- CCKBR (cholecystokinin B receptor)
- HRH2 (histamine receptor H2)
- CLIC2 (chloride intracellular channel 2)

Pathway: ranitidine pharmacodynamics pathway
The pathway of ranitidine-target interaction and of the biochemical or physiological responses to drug. The drug is a specific antagonist H2 receptor and it is used for the treatment of various acid disorders. Genetic variations can cause differences in the response of the organism to the drug.
Identifier: PW:0001845
Parent terms: is a ranitidine drug pathway
